A KEGG organism pathway
Organism: Thermococcus chitonophagus (Prokaryotes > Archaea > Methanobacteriota > Thermococcus)
Genes are placed on KEGG's reference pathway by orthology. The organism may not use every step.

Reaction sequence 1 (genes listed for only part of it)
Step 1: Cob(II)yrinate a,c diamide => Adenosyl cobyrinate a,c diamide. 2 ATP + 2 Cob(II)yrinate a,c diamide + [Reduced NADPH---hemoprotein reductase] <=> 2 Triphosphate + 2 Adenosyl cobyrinate a,c diamide + [Oxidized NADPH---hemoprotein reductase] (R12184, EC 2.5.1.17). Catalysed by cob(I)alamin adenosyltransferase: CHITON_0657; cob(I)alamin adenosyltransferase: CHITON_0176.
Step 2: Adenosyl cobyrinate a,c diamide => Adenosyl cobyrinate hexaamide. Adenosyl cobyrinate a,c diamide + 4 L-Glutamine + 4 ATP + 4 H2O <=> Adenosyl cobyrinate hexaamide + 4 L-Glutamate + 4 Orthophosphate + 4 ADP (R05225, EC 6.3.5.10). Catalysed by adenosylcobyric acid synthase: CHITON_1273.
Step 3: Adenosyl cobyrinate hexaamide => Adenosyl cobinamide. ATP + Adenosyl cobyrinate hexaamide + (R)-1-Aminopropan-2-ol <=> ADP + Orthophosphate + Adenosyl cobinamide (R07302, EC 6.3.1.10). Catalysed by adenosylcobinamide-phosphate synthase: CHITON_1266.
Step 4: Adenosyl cobinamide => Adenosyl cobinamide phosphate. Reaction R05221 or R06558. No gene is listed for this step.
Alternative to steps 3-4: Adenosyl cobyrinate hexaamide => Adenosyl cobinamide phosphate. Adenosyl cobyrinate hexaamide + D-1-Aminopropan-2-ol O-phosphate + ATP <=> Adenosyl cobinamide phosphate + ADP + Orthophosphate (R06529, EC 6.3.1.10). Catalysed by adenosylcobinamide-phosphate synthase: CHITON_1266.
Step 5: Adenosyl cobinamide phosphate => Adenosine-GDP-cobinamide. Adenosyl cobinamide phosphate + GTP <=> Adenosine-GDP-cobinamide + Diphosphate (R05222, EC 2.7.7.62). Catalysed by adenosylcobinamide-phosphate guanylyltransferase: CHITON_0119.
Step 6: New starting compound: Dimethylbenzimidazole => N1-(5-Phospho-alpha-D-ribosyl)-5,6-dimethylbenzimidazole. Reaction R04148. No gene is listed for this step.
Step 7: N1-(5-Phospho-alpha-D-ribosyl)-5,6-dimethylbenzimidazole => alpha-Ribazole. Reaction R04594. No gene is listed for this step.
Step 8: Adenosine-GDP-cobinamide + alpha-Ribazole => Cobamide coenzyme. Cobamide coenzyme + GMP <=> Adenosine-GDP-cobinamide + alpha-Ribazole (R05223, EC 2.7.8.26). Catalysed by adenosylcobinamide-GDP ribazoletransferase: CHITON_1271.

Further reactions
L-Glutamate => L-Glutamyl-tRNA(Glu). tRNA(Glu) + L-Glutamate + ATP <=> L-Glutamyl-tRNA(Glu) + Diphosphate + AMP (R05578, EC 6.1.1.17). Catalysed by glutamyl-tRNA synthetase: CHITON_1924.
Cob(I)yrinate a,c diamide => Adenosyl cobyrinate a,c diamide. Cob(I)yrinate a,c diamide + ATP <=> Adenosyl cobyrinate a,c diamide + Triphosphate (R05220, EC 2.5.1.17). Catalysed by cob(I)alamin adenosyltransferase: CHITON_0657; cob(I)alamin adenosyltransferase: CHITON_0176.
Adenosyl cobinamide => Adenosyl cobyrinate hexaamide. Adenosyl cobyrinate hexaamide + (R)-1-Aminopropan-2-ol <=> Adenosyl cobinamide + H2O (R05226, EC 3.5.1.90). Catalysed by adenosylcobinamide hydrolase: CHITON_1275.
Cob(I)alamin => Cobamide coenzyme. ATP + Cob(I)alamin <=> Triphosphate + Cobamide coenzyme (R01492, EC 2.5.1.17). Catalysed by cob(I)alamin adenosyltransferase: CHITON_0657; cob(I)alamin adenosyltransferase: CHITON_0176.
Cobinamide => Adenosyl cobinamide. ATP + Cobinamide <=> Triphosphate + Adenosyl cobinamide (R07268, EC 2.5.1.17). Catalysed by cob(I)alamin adenosyltransferase: CHITON_0657; cob(I)alamin adenosyltransferase: CHITON_0176.

The pathway described above: Porphyrin metabolism - Thermococcus chitonophagus
KEGG pathway tch00860
Class: Metabolism > Metabolism of cofactors and vitamins

Porphyrins are a group of chemical compounds with the backbone ring structure consisting of four linked pyrrole units. Metal complexes of porphyrins, as well as those of corrinoids with the one-carbon shorter ring structure, play important biological roles. They include iron-containing heme, magnesium-containing chlorophyll, nickel-containing coenzyme F430 and cobalt-containing cobamide (such as vitamin B12 coenzyme) as shown in this map.
